Galactose metabolism in Paracoccus salipaludis

Class: Carbohydrate metabolism. Proteins placed by automatic annotation (unreviewed entries).

Member: UDP-glucose 4-epimerase (EC 5.1.3.2). Genes: galE (CK240_06555, A0A2A2GL53)
  UDP-alpha-D-glucose = UDP-alpha-D-galactose [RHEA:22168]
